Type IVB secretion/DNA transfer system in gamma proteobacterium HdN1

Genome GCA_000198515.1 (Gammaproteobacteria); 1 of 7 orthologous groups present.

- DotG, Type IVB secretion/DNA transfer system protein DotG/IcmE, contains pentapeptide repeats (COG1357): HDN1F_12270 (CBL44810.1, 360 aa), HDN1F_12280 (CBL44811.1, 949 aa)
Not found in this genome: DotC (COG6034), DotD (COG6035), DotE (COG6036), DotF (COG6037), DotH (COG6038), DotN (COG6039)
